Organism: Streptomyces alboniger. Proteins placed by automatic annotation (unreviewed entries).

Sub-pathway: L-leucine from 3-methyl-2-oxobutanoate
Step 1 of 4: 2-isopropylmalate synthase (EC 2.3.3.13). Genes: leuA (CP975_11400, A0A5J6HI58)
  3-methyl-2-oxobutanoate + acetyl-CoA + H2O = (2S)-2-isopropylmalate + CoA + H(+) [RHEA:21524]
Step 2 of 4: 3-isopropylmalate dehydratase (EC 4.2.1.33). Genes: leuD (CP975_25625, A0A5J6HML9), leuC (CP975_25620, A0A5J6HQ33)
  (2R,3S)-3-isopropylmalate = (2S)-2-isopropylmalate [RHEA:32287]
Step 3 of 4: 3-isopropylmalate dehydrogenase (EC 1.1.1.85). Genes: leuB (CP975_25400, A0A5J6HJI7)
  (2R,3S)-3-isopropylmalate + NAD(+) = 4-methyl-2-oxopentanoate + CO2 + NADH [RHEA:32271]
Step 4 of 4: branched-chain-amino-acid transaminase (EC 2.6.1.42). Genes: CP975_25405 (A0A5J6HTU3)
  L-valine + 2-oxoglutarate = 3-methyl-2-oxobutanoate + L-glutamate [RHEA:24813]
  L-isoleucine + 2-oxoglutarate = (S)-3-methyl-2-oxopentanoate + L-glutamate [RHEA:24801]
  L-leucine + 2-oxoglutarate = 4-methyl-2-oxopentanoate + L-glutamate [RHEA:18321]

Pathway: L-leucine biosynthesis (amino-acid biosynthesis) in Streptomyces alboniger.
